Organism: Ananas comosus
Source: MapMan bin assignment (PLAZA 5.0)

Genes assigned to this bin (6):
Aco010728, LOC109725351, LOC109703619, Aco019855, Aco029036, Aco004577

MapMan bin: Solute transport > carrier-mediated transport > manganese/calcium cation transporter (BICAT)
Identifier: 24.2.20
Parent bin: Solute transport > carrier-mediated transport
